N-acetylneuraminate metabolism in Streptomyces kanamyceticus

Class: Amino-sugar metabolism. Proteins placed by automatic annotation (unreviewed entries).

Member: N-acylneuraminate cytidylyltransferase (EC 2.7.7.43). Genes: CP970_16285 (A0A5J6G8Y9)
  an N-acylneuraminate + CTP = a CMP-N-acyl-beta-neuraminate + diphosphate [RHEA:11344]
